Choline biosynthesis I

Organism: Capsicum annuum
Source: Plant Reactome R-CAN-1119556; GO: choline biosynthetic process (GO:0042425)

Inferred computationally, by protein orthology, from the curated rice pathway; names of forms and residue numbers follow that pathway's proteins.

Parent pathway: Fatty acid and lipid metabolism

Steps in order:

Step 1. L-serine->ethanolamine+CO2
L-Ser -> ETA + CO2
Takes place in: cytosol
Catalyst: Homologues of Serine decarboxylase, carboxy-lyase activity (EC 4.1.1)
Where:
  L-Ser = L-serine zwitterion
  ETA = ethanolaminium(1+)
  Homologues of Serine decarboxylase = any of T459_33719, T459_12392, LOC107857279, T459_21684, LOC107845032, T459_16703, LOC107854628
Next: step 2

Step 2. ethanolamine+ATP->phosphoryl-ethanolamine+ADP
ETA + ATP -> PETA + ADP
Takes place in: cytosol
Catalyst: Ethanolamine kinase, ethanolamine kinase activity (EC 2.7.1.82)
Where:
  PETA = O-phosphoethanolamine
  Ethanolamine kinase = any of Homologues of Ethanolamine kinase, LOC107852340
  Homologues of Ethanolamine kinase = any of T459_12487, LOC107859018, LOC107851537
Next: step 3

Step 3. phosphoryl-ethanolamine+SAM->N-methylethanolamine phosphate+SAH
PETA + AdoMet -> N-methylethanolamine phosphate + AdoHcy
Takes place in: cytosol
Where:
  AdoMet = S-adenosyl-L-methionine zwitterion
  AdoHcy = S-adenosyl-L-homocysteine zwitterion
Next: step 4

Step 4. N-methylethanolamine phosphate+SAM->N-dimethylethanolamine phosphate+SAH
N-methylethanolamine phosphate + AdoMet -> N,N-dimethylethanolamine phosphate + AdoHcy
Takes place in: cytosol
Catalyst: Homologues of Phosphoethanolamine N-methyltransferase, phosphoethanolamine N-methyltransferase activity (EC 2.1.1.103)
Where:
  Homologues of Phosphoethanolamine N-methyltransferase = any of T459_17577, T459_17576, T459_10722, T459_30220
Next: step 5

Step 5. N-dimethylethanolamine phosphate+SAM->phosphoryl-choline+SAH
N,N-dimethylethanolamine phosphate + AdoMet -> ChoP + AdoHcy
Takes place in: cytosol
Where:
  ChoP = phosphocholine

Participating genes (15): LOC107845032, LOC107851537, LOC107852340, LOC107854628, LOC107857279, LOC107859018, T459_10722, T459_12392, T459_12487, T459_16703, T459_17576, T459_17577, T459_21684, T459_30220, T459_33719